Organism: Thermogutta terrifontis. Proteins placed by automatic annotation (unreviewed entries).

Other members. Genes: THTE_1179 (A0A286RCU8), THTE_1935 (A0A286RF18), THTE_2306 (A0A286RG14)

Pathway: hopanoid biosynthesis (secondary metabolite biosynthesis) in Thermogutta terrifontis.
